Organism: Physcomitrium patens
Source: MapMan bin assignment (MapMan store resource 542)

Methylation (83):
pp3c10_16040v3.1, pp3c10_4790v3.1, pp3c10_9950v3.1, pp3c11_14160v3.1, pp3c11_17580v3.1, pp3c11_18840v3.1, pp3c11_23530v3.1, pp3c11_24630v3.1, pp3c12_10080v3.1, pp3c12_13280v3.1, pp3c12_14420v3.1, pp3c13_1310v3.1, pp3c13_19810v3.1, pp3c13_21910v3.1, pp3c13_4470v3.1, pp3c14_17210v3.1, pp3c14_22470v3.1, pp3c14_5700v3.1, pp3c14_6480v3.1, pp3c15_12800v3.1, pp3c16_11440v3.1, pp3c16_18950v3.1, pp3c16_210v3.1, pp3c16_4220v3.1, pp3c17_10850v3.1,
pp3c17_5410v3.1, pp3c18_16090v3.1, pp3c19_4130v3.1, pp3c19_7630v3.1, pp3c19_9910v3.1, pp3c1_1170v3.1, pp3c1_33770v3.1, pp3c1_6380v3.1, pp3c1_6385v3.1, pp3c1_7870v3.1, pp3c20_15710v3.1, pp3c20_16770v3.1, pp3c21_10100v3.1, pp3c21_10500v3.1, pp3c21_4780v3.1, pp3c22_17280v3.1, pp3c22_22940v3.1, pp3c22_5980v3.1, pp3c23_15970v3.1, pp3c23_2910v3.1, pp3c23_8100v3.1, pp3c23_9320v3.1, pp3c24_1010v3.1, pp3c24_10590v3.1, pp3c24_14110v3.1,
pp3c24_20920v3.1, pp3c25_12300v3.1, pp3c25_240v3.1, pp3c26_1300v3.1, pp3c26_13750v3.1, pp3c2_12540v3.1, pp3c2_13200v3.1, pp3c2_20770v3.1, pp3c2_35433v3.1, pp3c2_35860v3.1, pp3c3_14470v3.1, pp3c3_1630v3.1, pp3c3_17380v3.1, pp3c3_23770v3.1, pp3c4_21970v3.1, pp3c4_29810v3.1, pp3c4_7580v3.1, pp3c4_9720v3.1, pp3c5_20190v3.1, pp3c5_24460v3.1, pp3c6_4460v3.1, pp3c6_7710v3.1, pp3c7_15150v3.1, pp3c7_5920v3.1, pp3c7_5929v3.1,
pp3c7_8710v3.1, pp3c8_18530v3.1, pp3c8_18540v3.1, pp3c8_22620v3.1, pp3c8_250v3.1, pp3c9_1660v3.1, pp3c9_1669v3.1, pp3c9_3630v3.1

Acetylation (72):
pp3c23_21900v3.1, pp3c17_20000v3.1, pp3c8_24880v3.1, pp3c3_19120v3.1, pp3c17_6960v3.1, pp3c2_4040v3.1, pp3c14_24540v3.1, pp3c2_6080v3.1, pp3c26_13460v3.1, pp3c8_17520v3.1, pp3c3_27360v3.1, pp3c8_19010v3.1, pp3c20_1200v3.1, pp3c6_5800v3.1, pp3c12_18350v3.1, pp3c24_19330v3.1, pp3c1_35180v3.1, pp3c6_24640v3.1, pp3c8_15220v3.1, pp3c3_26550v3.1, pp3c8_5360v3.1, pp3c8_17710v3.1, pp3c11_8780v3.1, pp3c16_3940v3.1, pp3c3_24240v3.1,
pp3c7_16800v3.1, pp3c24_15970v3.1, pp3c17_17740v3.1, pp3c23_7050v3.1, pp3c12_21500v3.1, pp3c16_8750v3.1, pp3c13_17860v3.1, pp3c7_10800v3.1, pp3c15_4260v3.1, pp3c16_8390v3.1, pp3c17_2460v3.1, pp3c13_5760v3.1, pp3c11_8790v3.1, pp3c2_11820v3.1, pp3c3_30960v3.1, pp3c14_1470v3.1, pp3c13_20230v3.1, pp3c16_14390v3.1, pp3c4_7100v3.1, pp3c19_11620v3.1, pp3c4_6990v3.1, pp3c24_15450v3.1, pp3c4_31630v3.1, pp3c14_19070v3.1, pp3c9_24230v3.1,
pp3c14_22810v3.1, pp3c20_6230v3.1, pp3c4_18030v3.1, pp3c7_24000v3.1, pp3c1_23930v3.1, pp3c8_14940v3.1, pp3c12_3460v3.1, pp3c26_13274v3.1, pp3c15_24010v3.1, pp3c24_16180v3.1, pp3c4_4120v3.1, pp3c9_6670v3.1, pp3c3_32800v3.1, pp3c10_16170v3.1, pp3c26_13463v3.1, pp3c24_13770v3.1, pp3c12_21290v3.1, pp3c21_17500v3.1, pp3c11_2210v3.1, pp3c26_13270v3.1, pp3c2_37980v3.1, pp3c16_21430v3.1

Phosphorylation (14):
pp3s421_40v3.1, pp3c19_23120v3.1, pp3c15_23910v3.1, pp3c6_30070v3.1, pp3c5_29200v3.1, pp3c4_32410v3.1, pp3c19_10v3.1, pp3c3_30v3.1, pp3c1_39350v3.1, pp3c23_130v3.1, pp3c9_24370v3.1, pp3c14_20v3.1, pp3c5_21110v3.1, pp3c2_11870v3.1

PRC1 bifunctional ubiquitination and methylation reader complex (24):
pp3c11_21940v3.1, pp3c11_7230v3.1, pp3c11_7250v3.1, pp3c12_7090v3.1, pp3c13_4610v3.1, pp3c16_3430v3.1, pp3c16_8070v3.1, pp3c1_31190v3.1, pp3c1_8820v3.1, pp3c25_1770v3.1, pp3c25_5150v3.1, pp3c26_14490v3.1, pp3c2_31290v3.1, pp3c2_7400v3.1, pp3c2_7410v3.1, pp3c4_21200v3.1, pp3c5_5030v3.1, pp3c6_15430v3.1, pp3c6_24360v3.1, pp3c6_29020v3.1, pp3c7_26020v3.1, pp3c7_7990v3.1, pp3c9_19210v3.1, pp3c9_6410v3.1

MapMan bin: Chromatin organisation > post-translational histone modification
Identifier: 12.3
Parent bin: Chromatin organisation
Child terms with annotated genes: Chromatin organisation > post-translational histone modification > histone methylation (83); Chromatin organisation > post-translational histone modification > histone acetylation (72); Chromatin organisation > post-translational histone modification > histone phosphorylation (14); Chromatin organisation > post-translational histone modification > PRC1 bifunctional histone ubiquitination and methylation reader complex (24)
